One subsystem of EMBL GEMs Pedosphaera parvula Ellin514, a genome-scale metabolic model of Pedosphaera parvula Ellin514: 10 reactions and 1 gene.
The model file names no subsystems; reactions are grouped by the subsystem or pathway that their identifiers have in BiGG, VMH, KEGG or MetaCyc, so a group may be only a fragment of its pathway.

reaction | equation | compartment | EC | gene rule | PMID
3 Hydroxyacyl ACPCoA Transacylase | (R)-3-Hydroxydecanoyl-[acyl-carrier protein] + CoA <=> Acyl carrier protein + (R)-Hydroxydecanoyl-CoA | cytosol | - | - | -
3 Hydroxyacyl ACPCoA Transacylase | (R)-3-Hydroxydodecanoyl-[acyl-carrier protein] + CoA <=> Acyl carrier protein + (R)-3-Hydroxydodecanoyl-CoA | cytosol | - | - | -
3 Hydroxyacyl ACPCoA Transacylase | (R)-3-Hydroxytetradecanoyl-[acyl-carrier protein] + CoA <=> Acyl carrier protein + (R)-3-hydroxytetradecanoyl-coa | cytosol | - | - | -
3 Hydroxyacyl ACPCoA Transacylase | (R)-3-Hydroxyhexanoyl-[acyl-carrier protein] + CoA <=> Acyl carrier protein + (R)-Hydroxyhexanoyl-CoA | cytosol | - | - | -
3 Hydroxyacyl ACPCoA Transacylase | (R)-3-Hydroxyoctanoyl-[acyl-carrier protein] + CoA <=> Acyl carrier protein + (R)-Hydroxyoctanoyl-CoA | cytosol | - | - | -
3R  3 Hydroxyacyl CoANADP oxidoreductase | 3-Oxooctanoyl-CoA + H+ + NADPH <=> NADP+ + (R)-Hydroxyoctanoyl-CoA | cytosol | 1.1.1.36 | WP_007416714.1 | -
3R  3 Hydroxyacyl CoANADP oxidoreductase | 3-Oxohexanoyl-CoA + H+ + NADPH <=> NADP+ + (R)-Hydroxyhexanoyl-CoA | cytosol | 1.1.1.36 | WP_007416714.1 | -
3R  3 Hydroxyacyl CoANADP oxidoreductase | 3-Oxotetradecanoyl-CoA + H+ + NADPH <=> NADP+ + (R)-3-hydroxytetradecanoyl-coa | cytosol | 1.1.1.36 | WP_007416714.1 | -
R  Hydroxyacyl CoANADP oxidoreductase | 3-Oxododecanoyl-CoA + H+ + NADPH <=> NADP+ + (R)-3-Hydroxydodecanoyl-CoA | cytosol | - | WP_007416714.1 | -
3R  3 Hydroxyacyl CoANADP oxidoreductase | 3-Oxodecanoyl-CoA + H+ + NADPH <=> NADP+ + (R)-Hydroxydecanoyl-CoA | cytosol | 1.1.1.36 | WP_007416714.1 | -

Subsystem: PHAs Metabolism